Organism: Tripterygium wilfordii
Source: MapMan bin assignment (PLAZA 5.0)

Genes assigned to this bin (2):
- TWI38G1798
- TWI39G1005

MapMan bin: Carbohydrate metabolism > sucrose metabolism > translocation > sucrose transporter
Identifier: 3.1.3.1
Parent bin: Carbohydrate metabolism > sucrose metabolism > translocation
